Multi-process regulation > calcium-dependent signalling > SnRK2-interacting calcium sensor activities > SCS-clade calcium sensor
Populus trichocarpa, MapMan bin assignment (PLAZA 5.0)

Identifier: 27.7.3.1
Parent bin: Multi-process regulation > calcium-dependent signalling > SnRK2-interacting calcium sensor activities

Genes assigned to this bin (2):
- LOC7477856 (uncharacterized LOC7477856)
- LOC7494276 (uncharacterized LOC7494276)
